Vitamin B6 metabolism - Streptomyces griseoaurantiacus
KEGG pathway sgrs00750
Organism: Streptomyces griseoaurantiacus (Prokaryotes > Bacteria > Actinomycetota > Streptomyces)
Genes are placed on KEGG's reference pathway by orthology. The organism may not use every step.
Only part of this genome's gene assignments is listed here.
Class: Metabolism > Metabolism of cofactors and vitamins

[Reactions]
  2-Oxo-3-hydroxy-4-phosphobutanoate <=> O-Phospho-4-hydroxy-L-threonine. O-Phospho-4-hydroxy-L-threonine + 2-Oxoglutarate <=> 2-Oxo-3-hydroxy-4-phosphobutanoate + L-Glutamate (R05085, EC 2.6.1.52). Catalysed by phosphoserine aminotransferase: serC (V9K83_18610).
  D-Ribose 5-phosphate + D-Glyceraldehyde 3-phosphate + L-Glutamine => Pyridoxal phosphate. D-Ribose 5-phosphate + D-Glyceraldehyde 3-phosphate + L-Glutamine <=> Pyridoxal phosphate + L-Glutamate + 3 H2O + Orthophosphate (R10089, EC 4.3.3.6). Catalysed by pyridoxal 5'-phosphate synthase pdxS subunit: pdxS (V9K83_27065); pyridoxal 5'-phosphate synthase pdxT subunit: pdxT (V9K83_27070).
  O-Phospho-4-hydroxy-L-threonine => 4-Hydroxy-L-threonine. O-Phospho-4-hydroxy-L-threonine + H2O <=> 4-Hydroxy-L-threonine + Orthophosphate (R05086, EC 4.2.3.1). Catalysed by threonine synthase: thrC (V9K83_09895), thrC (V9K83_18250).

[Modules complete in this genome]
  Pyridoxal phosphate biosynthesis, R5P + glyceraldehyde-3P + glutamine => pyridoxal-P (M00916)
